L-arabinan degradation in Asanoa hainanensis

Class: Glycan metabolism. Proteins placed by automatic annotation (unreviewed entries).

Other members. Genes: SAMN05421812_112128 (A0A239P0F1)
